EMBL GEMs Sphingomonas azotifigens NBRC 15497: Vitamins and Cofactor Biosynthesis
Organism: Sphingomonas azotifigens NBRC 15497
6 reactions and 4 genes.
The model file names no subsystems; reactions are grouped by the subsystem or pathway that their identifiers have in BiGG, VMH, KEGG or MetaCyc, so a group may be only a fragment of its pathway.

1. Acyl Carrier Protein Synthase (ACPS), EC 3.6.1.-
   CoA + H2O => 2 H+ + Pantetheine 4'-phosphate + Adenosine 3',5'-bisphosphate  (cytosol)
   Genes: WP_084582717.1

2. Oxygen Independent coproporphyrinogen-III oxidase (CPPPGOAN2)
   2 S-Adenosyl-L-methionine + Coproporphyrinogen III + 2 NADPH + 2 Ferredoxin (oxidized form 4:2) => 2 CO2 + 2 5'-Deoxyadenosine + 2 H+ + 2 L-Methionine + 2 NADP+ + Protoporphyrinogen IX + 2 Ferredoxin (reduced form 4:2)  (cytosol)
   Genes: WP_084584364.1

3. Hydroxymethylpyrimidine kinase (CTP) (HMPK2)
   4-Amino-5-hydroxymethyl-2-methylpyrimidine + CTP => 4-Amino-2-methyl-5-phosphomethylpyrimidine + CDP + H+  (cytosol)
   Genes: WP_084583762.1

4. Hydroxymethylpyrimidine kinase (UTP) (HMPK3)
   4-Amino-5-hydroxymethyl-2-methylpyrimidine + UTP => 4-Amino-2-methyl-5-phosphomethylpyrimidine + H+ + UDP  (cytosol)
   Genes: WP_084583762.1

5. Hydroxymethylpyrimidine kinase (GTP) (HMPK4)
   4-Amino-5-hydroxymethyl-2-methylpyrimidine + GTP => 4-Amino-2-methyl-5-phosphomethylpyrimidine + GDP + H+  (cytosol)
   Genes: WP_084583762.1

6. Phosphopantothenate-cysteine ligase (PPNCL), EC 6.3.2.5
   D-4'-Phosphopantothenate + CTP + L-Cysteine => N-((R)-4-Phosphopantothenoyl)-L-cysteine + CDP + H+ + Phosphate  (cytosol)
   Genes: WP_084581546.1

Genes: WP_084582717.1, WP_084584364.1, WP_084583762.1, WP_084581546.1